Pathway: Taurine and hypotaurine metabolism - Paraburkholderia kirstenboschensis
KEGG pathway pkf00430
Organism: Paraburkholderia kirstenboschensis (Prokaryotes > Bacteria > Betaproteobacteria > Paraburkholderia)
Genes are placed on KEGG's reference pathway by orthology. The organism may not use every step.
Class: Metabolism > Metabolism of other amino acids

[Phosphate acetyltransferase-acetate kinase pathway, acetyl-CoA => acetate (module M00579, complete in this genome)]
(1) Acetyl-CoA <=> Acetyl phosphate. Acetyl-CoA + Orthophosphate <=> CoA + Acetyl phosphate (R00230, EC 2.3.1.8). Catalysed by phosphate acetyltransferase: RW095_18235, RW095_05545.
(2) Acetyl phosphate <=> Acetate. ATP + Acetate <=> ADP + Acetyl phosphate (R00315, EC 2.7.2.1). Catalysed by acetate kinase: RW095_18240, RW095_21410, RW095_05540.

[Further reactions]
* L-Glutamate => 2-Oxoglutarate. L-Glutamate + NAD+ + H2O <=> 2-Oxoglutarate + Ammonia + NADH + H+ (R00243, EC 1.4.1.2). Catalysed by glutamate dehydrogenase: RW095_11180.
* Taurine => 5-L-Glutamyl-taurine. (5-L-Glutamyl)-peptide + Taurine <=> Peptide + 5-L-Glutamyl-taurine (R01687, EC 2.3.2.2). Catalysed by gamma-glutamyltranspeptidase / glutathione hydrolase: ggt (RW095_17510), RW095_21730, RW095_22180, RW095_04285, ggt (RW095_24205).

[Modules complete in this genome]
* Phosphate acetyltransferase-acetate kinase pathway, acetyl-CoA => acetate (M00579)
